Heme O biosynthesis in Jatrophihabitans endophyticus

Class: Porphyrin-containing compound metabolism. Proteins placed by automatic annotation (unreviewed entries).

Sub-pathway: heme O from protoheme
Step 1 of 1: heme o synthase (EC 2.5.1.141). Genes: ctaB (SAMN05443575_2879, A0A1M5N187)
  heme b + (2E,6E)-farnesyl diphosphate + H2O = Fe(II)-heme o + diphosphate [RHEA:28070]
